Pentose and glucuronate interconversions in Corynebacterium neomassiliense
Subsystem of 2079482.3 (emmamglass/ProbioticsAndWomensHealth), a genome-scale metabolic model of Corynebacterium neomassiliense. It holds 3 reactions and 6 genes.
The model file names no subsystems; reactions are grouped by the subsystem or pathway that their identifiers have in BiGG, VMH, KEGG or MetaCyc, so a group may be only a fragment of its pathway.
Gene identifiers with a prefix, such as cgy:CGLY_04895, appear to be sequence matches in KEGG and can belong to other species.

- UTP + Glucose-1-phosphate <=> PPi + UDP-glucose in the cytosol. GALU (EC 2.7.7.9), encoded by cgy:CGLY_04895.
- 2,5-Dioxopentanoate + H2O + NADP <=> NADPH + 2-Oxoglutarate + 2 H+ in the cytosol. 2,5-dioxopentanoate:NADP+ 5-oxidoreductase (EC 1.2.1.26, 1.2.1.3), encoded by saq:Sare_0238 or cnc:CNE_BB1p05400 or bme:BMEII0141 or sld:T261_0279.
- D-Lyxulose + ATP <=> ADP + H+ + D-Xylulose5-phosphate in the cytosol. Xylulokinase (EC 2.7.1.17), encoded by cva:CVAR_1683.